A KEGG organism pathway
Organism: Caminibacter mediatlanticus (Prokaryotes > Bacteria > Campylobacterota > Caminibacter)
The steps and any description are KEGG's general ones. This genome's genes are matched to them by orthology.

Reactions:
  UDP-glucose <=> UDP-glucuronate. UDP-glucose + H2O + 2 NAD+ <=> UDP-glucuronate + 2 NADH + 2 H+ (R00286, EC 1.1.1.22). Catalysed by UDPglucose 6-dehydrogenase: FE773_01675.
  D-Glucose 1-phosphate => UDP-glucose. UTP + D-Glucose 1-phosphate <=> Diphosphate + UDP-glucose (R00289, EC 2.7.7.9). Catalysed by UTP--glucose-1-phosphate uridylyltransferase: galU (FE773_01670).
  D-Ribulose 5-phosphate <=> D-Xylulose 5-phosphate (R01529, EC 5.1.3.1). Catalysed by ribulose-phosphate 3-epimerase: rpe (FE773_03075).
  D-Ribulose 1-phosphate <=> Glycerone phosphate + Glycolaldehyde (R12696, EC 4.1.2.17). Catalysed by L-fuculose-phosphate aldolase: FE773_06590.

Name of this pathway: Pentose and glucuronate interconversions - Caminibacter mediatlanticus
KEGG pathway cmed00040
Class: Metabolism > Carbohydrate metabolism
